One subsystem of EMBL GEMs Spiroplasma citri R8 A2, a genome-scale metabolic model of Spiroplasma citri R8 A2: 11 reactions and 1 gene.
The model file names no subsystems; reactions are grouped by the subsystem or pathway that their identifiers have in BiGG, VMH, KEGG or MetaCyc, so a group may be only a fragment of its pathway.

1. Acetyl-CoA C-acyltransferase (tetradecanoyl-CoA) (r), EC 2.3.1.9
   Acetyl-CoA + Tetradecanoyl-CoA (n-C14:0CoA) <=> 3-Oxohexadecanoyl-CoA + CoA  (cytosol)

2. 3-hydroxyacyl-CoA dehydrogenase (3-oxohexadecanoyl-CoA), EC 1.1.1.35
   3-Oxohexadecanoyl-CoA + H+ + NADH <=> (S)-3-Hydroxyhexadecanoyl-CoA + NAD+  (cytosol)

3. 3-hydroxyacyl-CoA dehydratase (3-hydroxyhexadecanoyl-CoA), EC 4.2.1.74
   (S)-3-Hydroxyhexadecanoyl-CoA <=> H2O + Trans-Hexadec-2-enoyl-CoA  (cytosol)

4. 3-cis-2-trans-enoyl-CoA isomerase, EC 5.3.3.8
   Hexadecenoyl-CoA (n-C16:1CoA) <=> Trans-Hexadec-2-enoyl-CoA  (cytosol)

5. Acetyl-CoA carboxylase, EC 6.4.1.2
   Acetyl-CoA + ATP + Bicarbonate => ADP + H+ + Malonyl-CoA + Phosphate  (cytosol)

6. Malonyl-CoA-ACP transacylase, EC 2.3.1.86
   Acyl carrier protein + Malonyl-CoA <=> CoA + Malonyl-[acyl-carrier protein]  (cytosol)

7. Fatty acid biosynthesis (n-C12:0)
   Acetoacetyl-ACP + 14 H+ + 4 Malonyl-[acyl-carrier protein] + 10 NADPH => 4 Acyl carrier protein + 4 CO2 + Dodecanoyl-ACP (n-C12:0ACP) + 5 H2O + 10 NADP+  (cytosol)

8. Fatty acid biosynthesis (n-C18:1)
   Acetoacetyl-ACP + 22 H+ + 7 Malonyl-[acyl-carrier protein] + 15 NADPH => 7 Acyl carrier protein + 7 CO2 + 8 H2O + 15 NADP+ + Cis-octadec-11-enoyl-[acyl-carrier protein] (n-C18:1)  (cytosol)

9. Beta-ketoacyl-ACP synthase (2), EC 2.3.1.180
   Acetyl-CoA + H+ + Malonyl-[acyl-carrier protein] => Acetoacetyl-ACP + CO2 + CoA  (cytosol)

10. CDP-Diacylglycerol pyrophostatase (Ecoli)
   H2O + 0.02 CDPdiacylglycerol (E coli) => CMP + 2 H+ + 0.02 Phosphatidate (E.coli)  (cytosol)

11. CDP-Diacylglycerol synthetase (Ecoli)
   CTP + H+ + 0.02 Phosphatidate (E.coli) <=> Diphosphate + 0.02 CDPdiacylglycerol (E coli)  (cytosol)
   Genes: SCITRI_RS02270

Subsystem: Membrane Lipid Metabolism